Organism: Chromobacterium violaceum. Proteins placed by automatic annotation (unreviewed entries).

Sub-pathway: glycolate from 2-phosphoglycolate
Step 1 of 1: phosphoglycolate phosphatase (EC 3.1.3.18). Genes: CBW21_14170 (A0A202B7M0)
  2-phosphoglycolate + H2O = glycolate + phosphate [RHEA:14369]

Pathway: glycolate biosynthesis (organic acid metabolism) in Chromobacterium violaceum.
